Pathway: Other glycan degradation - Tannerella forsythia
KEGG pathway tfo00511
Organism: Tannerella forsythia (Prokaryotes > Bacteria > Bacteroidota > Tannerella)
Projected from a reference pathway through KEGG orthologs, so not all of it need apply to this organism.
Class: Metabolism > Glycan biosynthesis and metabolism

Genes:
  BFO_2207: BNR/Asp-box repeat protein [K01186; EC 3.2.1.18]
  BFO_0300: putative beta-galactosidase [K01190; EC 3.2.1.23]
  BFO_0450: putative beta-galactosidase [K01190; EC 3.2.1.23]
  BFO_1381: glycosyl hydrolase family 2, sugar binding domain protein [K01190; EC 3.2.1.23]
  BFO_2553: glycosyl hydrolase family 2, sugar binding domain protein [K01190; EC 3.2.1.23]
  BFO_2968: glycosyl hydrolase family 2, sugar binding domain protein [K01190; EC 3.2.1.23]
  BFO_1923: glycosyl hydrolase family 20, catalytic domain protein [K12373; EC 3.2.1.52]
  BFO_1182: F5/8 type C domain protein [K01206; EC 3.2.1.51]
  BFO_2737: Alpha-L-fucosidase [K01206; EC 3.2.1.51]
  BFO_3101: putative lipoprotein [K15923; EC 3.2.1.51]
  BFO_2803: O-Glycosyl hydrolase family 30 [K01201; EC 3.2.1.45]
  BFO_2966: O-Glycosyl hydrolase family 30 [K01201; EC 3.2.1.45]
